Glycerophospholipid metabolism in Allochromatium warmingii

Class: Membrane lipid metabolism. Proteins placed by automatic annotation (unreviewed entries).

Member: glycerol-3-phosphate dehydrogenase [NAD(P)(+)] (EC 1.1.1.94); glycerol-3-phosphate dehydrogenase (NAD(+)) (EC 1.1.1.8). Genes: gpsA (SAMN05421644_12213, A0A1H3G1U9)
  sn-glycerol 3-phosphate + NAD(+) = dihydroxyacetone phosphate + NADH + H(+) [RHEA:11092]
  sn-glycerol 3-phosphate + NADP(+) = dihydroxyacetone phosphate + NADPH + H(+) [RHEA:11096]
